Cyanoamino acid metabolism - Paraburkholderia sabiae
KEGG pathway psaa00460
Organism: Paraburkholderia sabiae (Prokaryotes > Bacteria > Betaproteobacteria > Paraburkholderia)
Projected from a reference pathway through KEGG orthologs, so not all of it need apply to this organism.
Class: Metabolism > Metabolism of other amino acids

## Reactions
- alpha-Aminopropiononitrile => Alanine. alpha-Aminopropiononitrile + 2 H2O <=> Alanine + Ammonia (R03542, EC 3.5.5.1). Catalysed by nitrilase: QEN71_37860.
- gamma-Amino-gamma-cyanobutanoate => Glutamate. gamma-Amino-gamma-cyanobutanoate + 2 H2O <=> Glutamate + Ammonia (R01887, EC 3.5.5.1). Catalysed by nitrilase: QEN71_37860.
- L-Asparagine => L-Aspartate. L-Asparagine + H2O <=> L-Aspartate + Ammonia (R00485, EC 3.5.1.1). Catalysed by L-asparaginase: QEN71_11755, QEN71_18575, QEN71_22560, QEN71_33795; L-asparaginase / beta-aspartyl-peptidase: QEN71_16870.
- 3-Cyano-L-alanine => gamma-Glutamyl-beta-cyanoalanine. 3-Cyano-L-alanine + L-Glutamate <=> gamma-Glutamyl-beta-cyanoalanine + H2O (R03970, EC 2.3.2.2). Catalysed by gamma-glutamyltranspeptidase / glutathione hydrolase: ggt (QEN71_04970), ggt (QEN71_11325), ggt (QEN71_14675), QEN71_31495.
- 3-Aminopropiononitrile => gamma-Glutamyl-beta-aminopropiononitrile. 3-Aminopropiononitrile + L-Glutamate <=> gamma-Glutamyl-beta-aminopropiononitrile + H2O (R03971, EC 2.3.2.2). Catalysed by gamma-glutamyltranspeptidase / glutathione hydrolase: ggt, QEN71_31495.
- Dhurrin => (S)-4-Hydroxymandelonitrile. Dhurrin + H2O <=> (S)-4-Hydroxymandelonitrile + beta-D-Glucose (R10035, EC 3.2.1.21). Catalysed by beta-glucosidase: QEN71_09800.
- Glycine <=> L-Serine. 5,10-Methylenetetrahydrofolate + Glycine + H2O <=> Tetrahydrofolate + L-Serine (R00945, EC 2.1.2.1). Catalysed by glycine hydroxymethyltransferase: QEN71_08310, glyA (QEN71_11055), glyA (QEN71_26230), glyA (QEN71_33595), glyA (QEN71_34005), glyA (QEN71_34310), glyA (QEN71_35510).
- Prunasin => Mandelonitrile. Prunasin + H2O <=> Mandelonitrile + D-Glucose (R02558, EC 3.2.1.21). Catalysed by beta-glucosidase: QEN71_09800.
- Amygdalin => Prunasin. Prunasin + D-Glucose <=> Amygdalin + H2O (R02985, EC 3.2.1.21). Catalysed by beta-glucosidase: QEN71_09800.
- Lotaustralin => (2R)-2-Hydroxy-2-methylbutanenitrile. Lotaustralin + H2O <=> (2R)-2-Hydroxy-2-methylbutanenitrile + beta-D-Glucose (R10039, EC 3.2.1.21). Catalysed by beta-glucosidase: QEN71_09800.
- Linamarin => Acetone cyanohydrin. Linamarin + H2O <=> Acetone cyanohydrin + beta-D-Glucose (R10040, EC 3.2.1.21). Catalysed by beta-glucosidase: QEN71_09800.
